Thymidylate biosynthesis in Actinosynnema mirum DSM 43827

Genome GCF_000023245.1 (Actinomycetota); 5 of 7 orthologous groups present.

- NrdD, Anaerobic ribonucleoside-triphosphate reductase (COG1328; EC 1.1.98.6): AMIR_RS15775 (WP_015801957.1, 950 aa)
- Dcd, dCTP deaminase (COG0717; EC 3.5.4.13): AMIR_RS34480 (WP_041837206.1, 193 aa)
- Dut, dUTP pyrophosphatase (dUTPase) (COG0756; EC 3.6.1.23): AMIR_RS07600 (WP_015800356.1, 155 aa)
- ThyX, Thymidylate synthase, FAD-dependent (COG1351; EC 2.1.1.148): AMIR_RS28795 (WP_015804508.1, 250 aa)
- Tmk, Thymidylate kinase (COG0125; EC 2.7.4.9): AMIR_RS01490 (WP_012782925.1, 710 aa), AMIR_RS31290 (WP_041837152.1, 215 aa), AMIR_RS37895 (WP_245554563.1, 232 aa)
Not found in this genome: Dut2 (COG4508), ThyA (COG0207)
